Pyruvate oxidation in Sellimonas intestinalis VE303-03

Genome GCF_023008365.1 (Clostridia); 4 of 10 orthologous groups present.

- PorA, Pyruvate:ferredoxin oxidoreductase or related 2-oxoacid:ferredoxin oxidoreductase, alpha subunit (COG0674; EC 1.2.7.1): K5I26_RS08175 (WP_048622163.1, 1177 aa)
- PorB, Pyruvate:ferredoxin oxidoreductase or related 2-oxoacid:ferredoxin oxidoreductase, beta subunit (COG1013; EC 1.2.7.1): K5I26_RS08175 (WP_048622163.1, 1177 aa)
- PorG, Pyruvate:ferredoxin oxidoreductase or related 2-oxoacid:ferredoxin oxidoreductase, gamma subunit (COG1014; EC 1.2.7.1): K5I26_RS08175 (WP_048622163.1, 1177 aa), K5I26_RS09535 (WP_024732924.1, 189 aa)
- PflD, Pyruvate-formate lyase (COG1882; EC 2.3.1.54): K5I26_RS02945 (WP_024734038.1, 80 aa), K5I26_RS02950 (WP_024734037.1, 693 aa), K5I26_RS05885 (WP_247210973.1, 791 aa)
Not found in this genome: AcoB (COG0022), AceF (COG0508), AcoA (COG1071), PorD (COG1144), AceE (COG2609), PDC1 (COG3961)
